# Carbohydrate metabolism > nucleotide sugar biosynthesis > UDP-L-arabinose biosynthesis > UDP-L-arabinose mutase

Organism: Musa acuminata
Source: MapMan bin assignment (PLAZA 5.0)

Genes assigned to this bin (12):
Ma02_g15460, Ma02_g15470, Ma03_g26500, Ma04_g14420, Ma04_g30000, Ma04_g39430, Ma05_g27670, Ma06_g32440, Ma06_g36910, Ma07_g00450, Ma08_g28700, Ma10_g09210

Identifier: 3.13.7.3
Parent bin: Carbohydrate metabolism > nucleotide sugar biosynthesis > UDP-L-arabinose biosynthesis
